Organism: Erysipelothrix larvae. Proteins placed by automatic annotation (unreviewed entries).

Member: beta-ketoacyl-[acyl-carrier-protein] synthase III (EC 2.3.1.180). Genes: fabH (AOC36_10525, A0A0X8H1L1)
  malonyl-[ACP] + acetyl-CoA + H(+) = 3-oxobutanoyl-[ACP] + CO2 + CoA [RHEA:12080]
Member: 3-oxoacyl-[acyl-carrier-protein] reductase (EC 1.1.1.100). Genes: AOC36_10510 (A0A0X8H1K4)
  a (3R)-hydroxyacyl-[ACP] + NADP(+) = a 3-oxoacyl-[ACP] + NADPH + H(+) [RHEA:17397]
Member: beta-ketoacyl-[acyl-carrier-protein] synthase I (EC 2.3.1.41); beta-ketoacyl-[acyl-carrier-protein] synthase II (EC 2.3.1.179). Genes: AOC36_10505 (A0A0X8H1K8)
  a fatty acyl-[ACP] + malonyl-[ACP] + H(+) = a 3-oxoacyl-[ACP] + holo-[ACP] + CO2 [RHEA:22836]
  (9Z)-hexadecenoyl-[ACP] + malonyl-[ACP] + H(+) = 3-oxo-(11Z)-octadecenoyl-[ACP] + holo-[ACP] + CO2 [RHEA:55040]
Other members. Genes: acpP (AOC36_10520, A0A0X8H1K2), AOC36_10545 (A0A109UHM9)

Pathway: fatty acid biosynthesis (lipid metabolism) in Erysipelothrix larvae.
